# Protein homeostasis > protein storage > seed storage protein activities > 2S globulin

Organism: Marchantia polymorpha
Source: MapMan bin assignment (MapMan store resource 538)

Genes assigned to this bin (2):
- mapoly0117s0050
- mapoly0092s0054

Identifier: 19.5.1.2
Parent bin: Protein homeostasis > protein storage > seed storage protein activities
